Streptococcus mutans NCTC10449
==============================

Carbohydrate-active enzymes of this genome, by CAZy family (locus or protein name [GenBank protein]).
Taxonomy ID: 1309
Lineage: cellular organisms; Bacteria; Bacillati; Bacillota; Bacilli; Lactobacillales; Streptococcaceae; Streptococcus
Glycoside Hydrolases (GH) in 27 proteins; GlycosylTransferases (GT) in 20 proteins; Carbohydrate Esterases (CE) in 2 proteins; Carbohydrate-Binding Modules (CBM) in 7 proteins

GH1 (4): NCTC10449_00680 (LacG) [SQF48346.1]; NCTC10449_00572 (Bgla4) [SQF48241.1]; NCTC10449_01021 (ArB) [SQF48676.1]; NCTC10449_01122 (BglA) [SQF48776.1]
GH8 (1): NCTC10449_00730 [SQF48396.1]
GH13 (4): NCTC10449_01874 (TreA) [SQF49492.1]; NCTC10449_01208 (GtfA) [SQF48861.1]; NCTC10449_00582 [SQF48251.1]; NCTC10449_01206 (DexB) [SQF48859.1]
GH23 (1): NCTC10449_01040 [SQF48695.1]
GH25 (2): NCTC10449_01364 [SQF49014.1]; NCTC10449_01381 (AtlA) [SQF49029.1]
GH31 (1): NCTC10449_00109 (YicI) [SQF47814.1]
GH32 (2): NCTC10449_00346 (ScrB) [SQF48042.1]; NCTC10449_00087 (LevB) [SQF47793.1]
GH36 (1): NCTC10449_01212 (AgaL) [SQF48865.1]
GH66 (1): NCTC10449_01877 (DeX) [SQF49495.1]
GH68 (1): NCTC10449_01865 (SacB) [SQF49484.1]
GH70 (3): NCTC10449_01102 (GtfB) [SQF48757.1]; NCTC10449_01101 (Gtfc_1) [SQF48756.1]; NCTC10449_01188 (Gtfc_2) [SQF48841.1]
GH73 (1): NCTC10449_00085 (LytG) [SQF47791.1]
GH77 (1): NCTC10449_00609 (MalQ) [SQF48277.1]
GHnc (1): NCTC10449_01978 (IsaA) [SQF49594.1]
GT1 (1): NCTC10449_00370 (OleD) (fragment) [SQF48065.1]
GT2 (6): NCTC10449_01915 (Yfdh_2) [SQF49531.1]; NCTC10449_00729 (PgaC) [SQF48395.1]; NCTC10449_01262 (KfoC) [SQF48913.1]; NCTC10449_01265 (SpsA) [SQF48916.1]; NCTC10449_01257 [SQF48908.1]; NCTC10449_01258 (Yfdh_1) [SQF48909.1]
GT4 (3): NCTC10449_01266 [SQF48917.1]; NCTC10449_00583 (MfpsA) [SQF48252.1]; NCTC10449_00584 (MgtA) [SQF48253.1]
GT5 (1): NCTC10449_00634 (GlgA) [SQF48301.1]
GT8 (1): NCTC10449_01078 (GspA) [SQF48733.1]
GT28 (1): NCTC10449_01508 (MurG) [SQF49153.1]
GT35 (2): NCTC10449_00635 (MalP) [SQF48302.1]; NCTC10449_00610 (GlgP) [SQF48278.1]
GT51 (3): NCTC10449_00265 (Pona_1) [SQF47962.1]; NCTC10449_01593 (Pona_2) [SQF49235.1]; NCTC10449_00227 (PbpD) [SQF47925.1]
GT119 (2): NCTC10449_01360 (FtsW) [SQF49010.1]; NCTC10449_00861 (RodA) [SQF48523.1]
CE4 (1): NCTC10449_01446 [SQF49093.1]
CE9 (1): NCTC10449_01619 (NagA) [SQF49260.1]
CBM41+CBM48+GH13 (1): NCTC10449_00630 (AmyX) [SQF48297.1]
CBM48+GH13 (1): NCTC10449_00631 (GlgB) [SQF48298.1]
CBM50 (3): NCTC10449_01687 (Sle1_2) [SQF49326.1]; NCTC10449_01979 [SQF49595.1]; NCTC10449_01312 [SQF48963.1]
CBM66+GH32+CBM66 (1): NCTC10449_00086 (Frua_1) [SQF47792.1]